Pathway: Riboflavin metabolism - Paenibacillus tundrae
KEGG pathway ptun00740
Organism: Paenibacillus tundrae (Prokaryotes > Bacteria > Bacilli > Paenibacillus)
Derived from the reference map by orthology, which does not show that the pathway is active here.
Only part of this genome's gene assignments is listed here.
Class: Metabolism > Metabolism of cofactors and vitamins

## Reactions
GTP => 2,5-Diamino-6-(5-phospho-D-ribosylamino)pyrimidin-4(3H)-one. GTP + 4 H2O <=> Formate + 2,5-Diamino-6-(5-phospho-D-ribosylamino)pyrimidin-4(3H)-one + 2 Orthophosphate (R00425, EC 3.5.4.25). Catalysed by GTP cyclohydrolase II: V6W81_27460.
2,5-Diamino-6-(5-phospho-D-ribosylamino)pyrimidin-4(3H)-one => 5-Amino-6-(5'-phosphoribosylamino)uracil. 2,5-Diamino-6-(5-phospho-D-ribosylamino)pyrimidin-4(3H)-one + H2O <=> 5-Amino-6-(5'-phosphoribosylamino)uracil + Ammonia (R03459, EC 3.5.4.26). Catalysed by diaminohydroxyphosphoribosylaminopyrimidine deaminase / 5-amino-6-(5-phosphoribosylamino)uracil reductase: ribD (V6W81_18810).
5-Amino-6-(5'-phosphoribosylamino)uracil => 5-Amino-6-(5'-phospho-D-ribitylamino)uracil. 5-Amino-6-(5'-phospho-D-ribitylamino)uracil + NADP+ <=> 5-Amino-6-(5'-phosphoribosylamino)uracil + NADPH + H+ (R03458, EC 1.1.1.193). Catalysed by diaminohydroxyphosphoribosylaminopyrimidine deaminase / 5-amino-6-(5-phosphoribosylamino)uracil reductase: ribD.
5-Amino-6-(1-D-ribitylamino)uracil + L-3,4-Dihydroxybutan-2-one 4-phosphate => 6,7-Dimethyl-8-(D-ribityl)lumazine. 5-Amino-6-(1-D-ribitylamino)uracil + L-3,4-Dihydroxybutan-2-one 4-phosphate <=> 6,7-Dimethyl-8-(D-ribityl)lumazine + 2 H2O + Orthophosphate (R04457, EC 2.5.1.78). Catalysed by 6,7-dimethyl-8-ribityllumazine synthase: ribE (V6W81_18795).
6,7-Dimethyl-8-(D-ribityl)lumazine => Riboflavin. 2 6,7-Dimethyl-8-(D-ribityl)lumazine <=> Riboflavin + 5-Amino-6-(1-D-ribitylamino)uracil (R00066, EC 2.5.1.9). Catalysed by riboflavin synthase: ribE (V6W81_18805).
Prenol => Dimethylallyl phosphate. Prenol + ATP <=> Dimethylallyl phosphate + ADP (R12897, EC 2.7.1.-). Catalysed by hydroxyethylthiazole kinase: thiM (V6W81_04240).
